AGORA2 Bacteroides fragilis str 3986 T B 9: Unassigned
Organism: Bacteroides fragilis str 3986 T B 9
3 reactions and 7 genes.

- H+ + Oxaloacetate → CO2 + Pyruvate in the cytosol. Oxaloacetate Decarboxylase (EC 1.1.1.38, 1.1.1.40, 4.1.1.-, 4.1.1.3), encoded by M083_RS09495 or (M083_RS09500 or M083_RS12605) or (M083_RS16190 or M083_RS07670 or M083_RS09505).
- Isocitrate + NADP+ ⇌ oxalatosuccinate(3-) + H+ + NADPH in the cytosol. Isocitrate:NADP+ Oxidoreductase (Decarboxylating) Ec:1.1.1.42, encoded by M083_RS05850.
- oxalatosuccinate(3-) + H+ → 2-Oxoglutarate + CO2 in the cytosol. Oxalosuccinate:NADP+ Oxidoreductase (Decarboxylating) Ec:1.1.1.42, encoded by M083_RS05850.

Genes: M083_RS09495, M083_RS09500, M083_RS12605, M083_RS16190, M083_RS07670, M083_RS09505, M083_RS05850